Organism: Venustampulla echinocandica. Proteins placed by automatic annotation (unreviewed entries).

Other members. Genes: BP5553_08620 (A0A370TES8), BP5553_07890 (A0A370THT6), BP5553_05832 (A0A370TLS9), BP5553_03003 (A0A370TT31), BP5553_00678 (A0A370TYU6)

Pathway: cellulose degradation (glycan metabolism) in Venustampulla echinocandica.
